Predicted complex MET31-RUB1
Organism: Saccharomyces cerevisiae S288C
Complex Portal accession: CPX-27661

Components:
MET31 (Transcriptional regulator MET31, UniProt Q03081)
RUB1 (NEDD8-like protein RUB1, UniProt Q03919)

Evidence: machine learning method evidence used in automatic assertion (ECO:0008004)